Organism: Leptospira ryugenii. Proteins placed by automatic annotation (unreviewed entries).

Sub-pathway: L-tryptophan from chorismate
Step 2 of 5: anthranilate phosphoribosyltransferase (EC 2.4.2.18). Genes: trpD (LPTSP4_10360, A0A2P2DY21)
  N-(5-phospho-beta-D-ribosyl)anthranilate + diphosphate = 5-phospho-alpha-D-ribose 1-diphosphate + anthranilate [RHEA:11768]
Step 3 of 5: phosphoribosylanthranilate isomerase (EC 5.3.1.24). Genes: trpF (LPTSP4_16730, A0A2P2DZV0)
  N-(5-phospho-beta-D-ribosyl)anthranilate = 1-(2-carboxyphenylamino)-1-deoxy-D-ribulose 5-phosphate [RHEA:21540]
Step 4 of 5: indole-3-glycerol-phosphate synthase (EC 4.1.1.48). Genes: trpC (LPTSP4_01350, A0A2P2DVJ2)
  1-(2-carboxyphenylamino)-1-deoxy-D-ribulose 5-phosphate + H(+) = (1S,2R)-1-C-(indol-3-yl)glycerol 3-phosphate + CO2 + H2O [RHEA:23476]
Step 5 of 5: tryptophan synthase (EC 4.2.1.20). Genes: trpA (LPTSP4_22450, A0A2P2E1F4), trpB (LPTSP4_22460, A0A2P2E1G3)
  (1S,2R)-1-C-(indol-3-yl)glycerol 3-phosphate + L-serine = D-glyceraldehyde 3-phosphate + L-tryptophan + H2O [RHEA:10532]

Pathway: L-tryptophan biosynthesis (amino-acid biosynthesis) in Leptospira ryugenii.
